Sec pathway in Caldivirga maquilingensis IC-167

Genome GCF_000018305.1 (Crenarchaeota); 3 of 9 orthologous groups present.

- SecY, Preprotein translocase subunit SecY (COG0201): CMAQ_RS06445 (WP_012186300.1, 482 aa)
- Srp, Signal recognition particle GTPase Srp/Ffh (COG0541): CMAQ_RS01525 (WP_012185364.1, 449 aa)
- FtsY, Signal recognition particle GTPase FtsY (COG0552): CMAQ_RS04435 (WP_012185924.1, 302 aa)
Not found in this genome: SecA (COG0653), SecB (COG1952), SecE (COG0690), SecG (COG1314), YidC (COG0706), Oxa1 (COG1422)
